Organism: Pseudomonas xionganensis. Proteins placed by automatic annotation (unreviewed entries).

Sub-pathway: AMP from IMP
Step 1 of 2: adenylosuccinate synthase (EC 6.3.4.4). Genes: purA (GJV18_16530, A0A6I4KW71)
  IMP + L-aspartate + GTP = N(6)-(1,2-dicarboxyethyl)-AMP + GDP + phosphate + 2 H(+) [RHEA:15753]
Step 2 of 2: adenylosuccinate lyase (EC 4.3.2.2). Genes: purB (GJV18_11095, A0A6I4KZB0)
  (2S)-2-[5-amino-1-(5-phospho-beta-D-ribosyl)imidazole-4-carboxamido]succinate = 5-amino-1-(5-phospho-beta-D-ribosyl)imidazole-4-carboxamide + fumarate [RHEA:23920]
  N(6)-(1,2-dicarboxyethyl)-AMP = fumarate + AMP [RHEA:16853]

Pathway: AMP biosynthesis via de novo pathway (purine metabolism) in Pseudomonas xionganensis.
